Organism: Roseospira goensis. Proteins placed by automatic annotation (unreviewed entries).

Sub-pathway: D-glyceraldehyde 3-phosphate and beta-D-fructose 6-phosphate from D-ribose 5-phosphate and D-xylulose 5-phosphate (non-oxidative stage)
Step 2 of 3: transaldolase (EC 2.2.1.2). Genes: tal (GGD88_002690, A0A7W6S2F9)
  D-sedoheptulose 7-phosphate + D-glyceraldehyde 3-phosphate = D-erythrose 4-phosphate + beta-D-fructose 6-phosphate [RHEA:17053]

Pathway: pentose phosphate pathway (carbohydrate degradation) in Roseospira goensis.
